Xylene degradation - Paenibacillus bovis
KEGG pathway pbv00622
Organism: Paenibacillus bovis (Prokaryotes > Bacteria > Bacilli > Paenibacillus)
Derived from the reference map by orthology, which does not show that the pathway is active here.
Class: Metabolism > Xenobiotics biodegradation and metabolism

## Reactions
  4-Hydroxy-2-oxopentanoate => Pyruvate + Acetaldehyde. Acetaldehyde + Pyruvate <=> 4-Hydroxy-2-oxopentanoate (R00750, EC 4.1.3.39). Catalysed by 4-hydroxy 2-oxovalerate aldolase: AR543_09205.
  4-Methylcatechol => 2-Hydroxy-5-methyl-cis,cis-muconic semialdehyde. 4-Methylcatechol + Oxygen <=> 2-Hydroxy-5-methyl-cis,cis-muconic semialdehyde (R05295, EC 1.13.11.2). Catalysed by catechol 2,3-dioxygenase: AR543_13045.
  2-Hydroxy-5-methyl-cis,cis-muconate <=> 2-Oxo-5-methyl-cis-muconate (R05389, EC 5.3.2.6). Catalysed by 4-oxalocrotonate tautomerase: AR543_09055.
  2,3-Dihydroxytoluene => 2-Hydroxy-6-keto-2,4-heptadienoate. 2,3-Dihydroxytoluene + Oxygen <=> 2-Hydroxy-6-keto-2,4-heptadienoate (R04089, EC 1.13.11.2). Catalysed by catechol 2,3-dioxygenase: AR543_13045.
